glycolysis I (from glucose 6-phosphate)

Organism: Salvia miltiorrhiza Bunge
Source: RedsageCyc enzyme list, placed on PMN pathways by enzyme name (computationally predicted pathway/genome database)

Steps:
1. an [HPr protein]-Nπ-phospho-L-histidine [in] + D-glucopyranose [out] => D-glucopyranose 6-phosphate [in] + an [HPr]-L-histidine [in] (EC 2.7.1.199; TRANS-RXN-157; location: inner membrane (sensu Gram-negative Bacteria))
   no enzyme is linked to this step in the database
2. α-D-glucose 6-phosphate <=> β-D-fructofuranose 6-phosphate (EC 5.3.1.9; PGLUCISOM-RXN)
   enzyme: glucose-6-phosphate isomerase, encoded by SMIL_00020403, SMIL_00001602
3. ATP + β-D-fructofuranose 6-phosphate => H+ + ADP + β-D-fructofuranose 1,6-bisphosphate (EC 2.7.1.11; 6PFRUCTPHOS-RXN)
   enzyme: 6-phosphofructokinase, encoded by SMIL_00024678, SMIL_00017116, SMIL_00002279, SMIL_00010337, SMIL_00000491, SMIL_00026080, SMIL_00002898, SMIL_00002899, SMIL_00011075
4. β-D-fructofuranose 1,6-bisphosphate <=> glycerone phosphate + D-glyceraldehyde 3-phosphate (EC 4.1.2.13; F16ALDOLASE-RXN)
   enzyme: fructose-bisphosphate aldolase, encoded by SMIL_00008028, SMIL_00021425, SMIL_00000262, SMIL_00021644, SMIL_00006627, SMIL_00006738, SMIL_00002747
5. glycerone phosphate <=> D-glyceraldehyde 3-phosphate (EC 5.3.1.1; TRIOSEPISOMERIZATION-RXN)
   enzyme: triose-phosphate isomerase, encoded by SMIL_00003254, SMIL_00007695, SMIL_00030218, SMIL_00000559
6. D-glyceraldehyde 3-phosphate + phosphate + NAD+ <=> H+ + 3-phospho-D-glyceroyl phosphate + NADH (EC 1.2.1.12; GAPOXNPHOSPHN-RXN)
   enzyme: glyceraldehyde-3-phosphate dehydrogenase, encoded by SMIL_00015648, SMIL_00011889, SMIL_00023070, SMIL_00022823, SMIL_00024109, SMIL_00020350, SMIL_00019632, SMIL_00026061, SMIL_00005713, SMIL_00005750
   follows step 4
7. 3-phospho-D-glyceroyl phosphate + ADP <=> 3-phospho-D-glycerate + ATP (EC 2.7.2.3; PHOSGLYPHOS-RXN)
   enzyme: phosphoglycerate kinase, encoded by SMIL_00010901, SMIL_00005557, SMIL_00005558
8. 3-phospho-D-glycerate <=> 2-phospho-D-glycerate (EC 5.4.2.11; RXN-15513)
   enzyme: phosphoglycerate mutase, encoded by SMIL_00022475, SMIL_00022476, SMIL_00024466, SMIL_00010199, SMIL_00021954
9. 2-phospho-D-glycerate <=> phosphoenolpyruvate + H2O (EC 4.2.1.11; 2PGADEHYDRAT-RXN)
   enzyme: enolase, encoded by SMIL_00019644, SMIL_00007576, SMIL_00001608, SMIL_00001609, SMIL_00005770
10. H+ + phosphoenolpyruvate + ADP => pyruvate + ATP (EC 2.7.1.40; PEPDEPHOS-RXN)
   enzyme: pyruvate kinase, encoded by SMIL_00015315, SMIL_00004219, SMIL_00016539, SMIL_00024123, SMIL_00021596, SMIL_00012626, SMIL_00012628, SMIL_00012222, SMIL_00009918, SMIL_00018686, SMIL_00024240, SMIL_00019458, SMIL_00021022, SMIL_00021647, SMIL_00022926, SMIL_00003271, SMIL_00017472, SMIL_00021286, SMIL_00021287

Alternative and reverse reactions (not steps of the forward route):
- reverse (gluconeogenic) reaction: β-D-fructofuranose 1,6-bisphosphate + H2O => β-D-fructofuranose 6-phosphate + phosphate (EC 3.1.3.11; F16BDEPHOS-RXN; location: periplasm (sensu Gram-negative Bacteria), cytosol)
   enzyme: fructose-1,6-bisphosphatase, encoded by SMIL_00013838, SMIL_00026873, SMIL_00028293, SMIL_00028294, SMIL_00013762, SMIL_00011974, SMIL_00021906
- reverse (gluconeogenic) reaction: H2O + pyruvate + ATP <=> 2 H+ + phosphate + phosphoenolpyruvate + AMP (EC 2.7.9.2; PEPSYNTH-RXN)
   no enzyme is linked to this step in the database
- alternative to step 8: 3-phospho-D-glycerate <=> 2-phospho-D-glycerate (EC 5.4.2.12; 3PGAREARR-RXN)
   enzyme: 2,3-bisphosphoglycerate-independent phosphoglycerate mutase, encoded by SMIL_00015366

Genes (72): SMIL_00013838, SMIL_00026873, SMIL_00028293, SMIL_00028294, SMIL_00013762, SMIL_00011974, SMIL_00021906, SMIL_00020403, SMIL_00001602, SMIL_00024678, SMIL_00017116, SMIL_00002279, SMIL_00010337, SMIL_00000491, SMIL_00026080, SMIL_00002898, SMIL_00002899, SMIL_00011075, SMIL_00008028, SMIL_00021425, SMIL_00000262, SMIL_00021644, SMIL_00006627, SMIL_00006738, SMIL_00002747, SMIL_00003254, SMIL_00007695, SMIL_00030218, SMIL_00000559, SMIL_00015648, SMIL_00011889, SMIL_00023070, SMIL_00022823, SMIL_00024109, SMIL_00020350, SMIL_00019632, SMIL_00026061, SMIL_00005713, SMIL_00005750, SMIL_00010901, SMIL_00005557, SMIL_00005558, SMIL_00022475, SMIL_00022476, SMIL_00024466, SMIL_00010199, SMIL_00021954, SMIL_00015366, SMIL_00019644, SMIL_00007576, SMIL_00001608, SMIL_00001609, SMIL_00005770, SMIL_00015315, SMIL_00004219, SMIL_00016539, SMIL_00024123, SMIL_00021596, SMIL_00012626, SMIL_00012628, SMIL_00012222, SMIL_00009918, SMIL_00018686, SMIL_00024240, SMIL_00019458, SMIL_00021022, SMIL_00021647, SMIL_00022926, SMIL_00003271, SMIL_00017472, SMIL_00021286, SMIL_00021287

Identifier: GLYCOLYSIS
Synonyms: Embden-Meyerhof pathway; Embden-Meyerhof-Parnas pathway; EMP pathway; glycolysis (plastidic)
Pathway class: Glycolysis
Linked pathways: pyruvate -> pyruvate decarboxylation to acetyl CoA -> Amino Acid Biosynthesis; 3-phospho-D-glycerate -> L-serine biosynthesis I; β-D-fructofuranose 6-phosphate -> D-allose degradation -> D-mannose degradation -> D-sorbitol degradation II
Evidence in the reference record: experimental

Summary (from the reference record of this pathway):
General Information: The glycolysis pathway represented here is also known as the 'Embden-Meyerhof-Parnas pathway'. First identified in yeast cells and mammalian tissue, it is now also seen as the 'central' metabolic pathway in plants, and can be found, if at least in part, in all organisms. Glycolysis has evolved as a catabolic anaerobic pathway that fulfills two essential functions: i) it oxidizes hexoses to generate ATP, reductants and pyruvate, and ii) it is an amphibolic pathway (pathway that involves both catabolism and anabolism) because it can reversibly produce hexoses from various low-molecular weight molecules. The ultimate purpose of the pathway is to convert carbon in its reduced form in storage carbohydrates (e.g. glycogen, starch and simpler carbohydrates such as sucrose, D-glucose and D-galactose). In plants, glycolysis is the predominant pathway fueling respiration (see TCA cycle II (plants and fungi)) because, unlike animal mitochondria, plant mitochondria rarely respire fatty acids. In plants, this pathway occurs in two different subcellular locations: the cytosol and plastids, which are the sites of sucrose degradation III (sucrose invertase) and starch degradation I, respectively. Whereas the plastidic glycolysis pathway (this pathway) is identical to the conventional microbial glycolysis, the cytosolic pathway (see glycolysis IV (plant cytosol)) is slightly modified. These pathways can interact with one another though the action of highly selective transporters present in the inner plastid envelope. In chloroplasts in the dark, as well as in plastids of non-photosynthetic tissues, the primary function of glycolysis I (from glucose 6-phosphate) is the degradation of starch to generate carbon skeletons, reductants and ATP for anabolic pathways such as that of fatty acid biosynthesis initiation I via pyruvate decarboxylation to acetyl CoA. In the cytosol, the same products are generated from the degradation of sucrose via glycolysis IV (plant cytosol). In developing oil seeds, phosphoenoylpyruvate derived from glycolysis IV (plant cytosol) is transported from the cytosol to plastids, where it is further converted to pyruvate then acetyl-CoA to fuel fatty acid and oil biosynthesis[PMID 17892448, 17557808]. The pathway starts with β-D-glucose 6-phosphate, which is made available from a variety of sources (in the plant plastids, it results from starch degradation I). The first committed step of glycolysis is the reversible conversion of β-D-glucose 6-phosphate into β-D-fructofuranose 6-phosphate by an hexose phosphate isomerase, which changes the pyranose configuration of glucose into the furanose configuration of fructose. The second step is catalyzed by a phosphofructokinase in the presence of ATP; this step is irreversible (in the cytosol of plants, see sucrose degradation III (sucrose invertase), an alternative enzyme uses diphosphate instead of ATP). The third step is catalyzed by an aldolase which cleaves fructose 1,6-bisphosphate into interconvertable (they are keto-enol tautomers) two three-carbon fragments: D-glyceraldehyde 3-phosphate and dihydroxyacetone phosphate. The interconversion of these tautomers is facilitated by a triose phosphate isomerase. The following reaction, which adds one phosphate residue to D-glyceraldehyde 3-phosphate to form 1,3-bisphospho-D-glycerate, is freely reversible and requires NAD+ and phosphate. The next step releases one molecule of ATP during the conversion of 1,3-bisphospho-D-glycerate into 3-phospho-D-glycerate by a Mg2+-dependent glyceraldehyde-3-phosphate kinase. The next step requires little energy change and leads to the reversible transfer of a phosphate group from the 3- to the 2-hydroxyl group of glycerate, leading to the formation of 2-phospho-D-glycerate. The removal of a molecule of water by an enolase in the presence of Mg2+ converts 2-phospho-D-glycerate into phosphoenolpyruvate (PEP). The final step of glycolysis involves the ketolization of PEP to pyruvate by a pyruvate kinase, leading to the release of a molecule of ATP. Note on the sucrose-starch relationship: Sucrose and starch biosyntheses are compartmentalized. Sucrose is synthesized in the cytosol, whereas starch is produced in the plastids. The two metabolic route intersect however at the level of 3-phospho-D-glycerate, which can be translocated across the chloroplast membrane via a 3PGA/Pi translocator.
